# Xylene degradation - Photorhabdus laumondii subsp. laumondii TTO1
KEGG pathway plu00622
Organism: Photorhabdus laumondii subsp. laumondii TTO1 (Prokaryotes > Bacteria > Enterobacteria > Photorhabdus)
Genes are placed on KEGG's reference pathway by orthology. The organism may not use every step.
Class: Metabolism > Xenobiotics biodegradation and metabolism

Reactions
* 4-Hydroxy-2-oxopentanoate => Pyruvate + Acetaldehyde. Acetaldehyde + Pyruvate <=> 4-Hydroxy-2-oxopentanoate (R00750, EC 4.1.3.39). Catalysed by 4-hydroxy 2-oxovalerate aldolase: unnamed protein product (plu4081).
* 2-Hydroxy-5-methyl-cis,cis-muconate <=> 2-Oxo-5-methyl-cis-muconate (R05389, EC 5.3.2.6). Catalysed by 4-oxalocrotonate tautomerase: unnamed protein product (plu2181), unnamed protein product (plu0307).
